MapMan bin: Cell cycle > interphase > DNA replication > preinitiation > TOP1 DNA topoisomerase
Species: Chondrus crispus
Database: MapMan bin assignment (Mercator4 X4, Ensembl Plants 39)
Identifier: 13.2.2.1.5
Parent bin: Cell cycle > interphase > DNA replication > preinitiation

Genes assigned to this bin (1):
- CHC_T00008579001 (DNA topoisomerase)
